Organism: Solanum tuberosum
Source: MapMan bin assignment (Mercator4 v7, UniTato)

Genes assigned to this bin (4):
Soltu.DM.11G024730 Soltu.DM.01G033860 Soltu.DM.08G028020 Soltu.DM.10G006180

MapMan bin: 19 > 2 > 2 > 1 > 3 > 2
Identifier: 19.2.2.1.3.2
Parent bin: Protein homeostasis > ubiquitin-proteasome system > ubiquitin-fold protein conjugation > UBQ conjugation (ubiquitylation) > E2 ubiquitin-conjugating enzyme activities
